LOC_Os01g46870 targets (part 9 of 11)
Oryza sativa Japonica Group, PlantRegMap

Genes with the motif in their promoter, continued:
LOC_Os05g09708, LOC_Os06g01070, LOC_Os03g47640, LOC_Os07g08790, LOC_Os02g47180, LOC_Os03g19400, LOC_Os09g26060, LOC_Os05g31600, LOC_Os09g32040, LOC_Os11g10960, LOC_Os11g37490, LOC_Os08g15370, LOC_Os03g07000, LOC_Os09g38630, LOC_Os04g40270, LOC_Os12g08290, LOC_Os11g29274, LOC_Os12g06940, LOC_Os04g56730, LOC_Os08g19310, LOC_Os07g40224, LOC_Os04g15780, LOC_Os09g36540, LOC_Os07g24730, LOC_Os08g18070,
LOC_Os11g36800, LOC_Os08g31480, LOC_Os08g22560, LOC_Os01g70750, LOC_Os03g49580, LOC_Os03g02514, LOC_Os03g02280, LOC_Os07g36000, LOC_Os10g10550, LOC_Os09g17700, LOC_Os10g31070, LOC_Os03g19520, LOC_Os10g18670, LOC_Os01g27520, LOC_Os06g48300, LOC_Os05g10230, LOC_Os03g30160, LOC_Os02g06040, LOC_Os10g32470, LOC_Os05g37610, LOC_Os03g64390, LOC_Os01g11500, LOC_Os09g39400, LOC_Os12g38680, LOC_Os04g57500,
LOC_Os07g26960, LOC_Os03g51670, LOC_Os11g45170, LOC_Os02g05880, LOC_Os09g38755, LOC_Os01g70720, LOC_Os06g39410, LOC_Os01g19050, LOC_Os10g32820, LOC_Os06g35740, LOC_Os06g28740, LOC_Os10g42520, LOC_Os12g39240, LOC_Os07g04260, LOC_Os06g14070, LOC_Os01g66240, LOC_Os11g45140, LOC_Os06g03350, LOC_Os02g20830, LOC_Os05g51110, LOC_Os10g29230, LOC_Os03g47686, LOC_Os04g31870, LOC_Os04g07470, LOC_Os01g59030,
LOC_Os01g04900, LOC_Os12g03710, LOC_Os11g13630, LOC_Os07g34090, LOC_Os08g29740, LOC_Os01g06150, LOC_Os03g19059, LOC_Os07g39490, LOC_Os02g53780, LOC_Os11g12300, LOC_Os07g29810, LOC_Os08g32610, LOC_Os01g24620, LOC_Os03g21310, LOC_Os02g43480, LOC_Os12g32080, LOC_Os02g13320, LOC_Os02g13900, LOC_Os07g28530, LOC_Os06g04910, LOC_Os06g49320, LOC_Os05g45850, LOC_Os03g53880, LOC_Os03g17480, LOC_Os06g21360,
LOC_Os04g07720, LOC_Os08g10500, LOC_Os11g32890, LOC_Os08g10410, LOC_Os03g54890, LOC_Os04g39450, LOC_Os08g09900, LOC_Os11g46850, LOC_Os06g13380, LOC_Os02g09540, LOC_Os06g01010, LOC_Os03g01340, LOC_Os01g52490, LOC_Os07g08910, LOC_Os03g07580, LOC_Os01g68670, LOC_Os03g01420, LOC_Os03g41000, LOC_Os10g27120, LOC_Os10g26270, LOC_Os08g40930, LOC_Os06g39560, LOC_Os07g36830, LOC_Os10g35130, LOC_Os07g30310,
LOC_Os04g09320, LOC_Os09g26110, LOC_Os03g52594, LOC_Os03g11590, LOC_Os03g08800, LOC_Os06g15240, LOC_Os06g07390, LOC_Os01g42234, LOC_Os02g51200, LOC_Os11g32250, LOC_Os09g39100, LOC_Os07g20160, LOC_Os09g24560, LOC_Os12g05340, LOC_Os11g02964, LOC_Os11g26240, LOC_Os03g02730, LOC_Os09g27620, LOC_Os06g14280, LOC_Os06g32440, LOC_Os12g05770, ChrUn.fgenesh.gene.81, LOC_Os01g68700, LOC_Os11g04280, LOC_Os11g36760,
LOC_Os11g13770, LOC_Os08g37140, LOC_Os08g32560, LOC_Os06g48534, LOC_Os01g68210, LOC_Os06g29350, LOC_Os01g42460, LOC_Os08g30430, LOC_Os06g42210, LOC_Os11g19850, LOC_Os07g16330, LOC_Os01g60190, LOC_Os10g09130, LOC_Os05g02160, LOC_Os06g18150, LOC_Os02g49992, LOC_Os02g27810, LOC_Os03g51260, LOC_Os09g16420, LOC_Os11g41560, LOC_Os03g60730, LOC_Os08g44040, LOC_Os07g43610, LOC_Os07g24800, LOC_Os03g14915,
LOC_Os06g10300, LOC_Os05g38860, LOC_Os01g62210, LOC_Os11g10970, LOC_Os11g03410, LOC_Os08g30230, LOC_Os03g22180, LOC_Os03g37490, LOC_Os08g08230, LOC_Os03g07800, LOC_Os02g50360, LOC_Os01g05140, LOC_Os01g43250, LOC_Os06g51130, LOC_Os04g20520, LOC_Os02g47870, LOC_Os05g09460, LOC_Os12g01220, LOC_Os05g13960, LOC_Os12g07850, LOC_Os04g26010, LOC_Os08g19105, LOC_Os10g24070, LOC_Os10g21970, LOC_Os12g26760,
LOC_Os08g26960, LOC_Os07g28710, LOC_Os05g14830, LOC_Os01g48700, LOC_Os03g05080, LOC_Os05g37490, LOC_Os01g73850, LOC_Os02g26310, LOC_Os04g56280, LOC_Os11g32310, LOC_Os10g13610, LOC_Os12g36960, LOC_Os12g27580, LOC_Os07g27180, LOC_Os01g06510, LOC_Os04g38274, LOC_Os06g12860, LOC_Os08g37320, LOC_Os08g30910, LOC_Os01g40050, NAP1;1, LOC_Os09g39594, LOC_Os05g50450, LOC_Os03g29065, LOC_Os10g30550,
LOC_Os05g15650, LOC_Os03g32700, LOC_Os06g32310, LOC_Os10g37850, LOC_Os07g31910, LOC_Os11g09360, LOC_Os03g01960, LOC_Os08g17830, LOC_Os09g32095, LOC_Os05g08890, LOC_Os02g17180, LOC_Os07g10120, LOC_Os07g44390, LOC_Os06g14170, LOC_Os10g38950, LOC_Os11g03690, LOC_Os10g32790, LOC_Os07g08160, LOC_Os07g42170, LOC_Os03g38930, LOC_Os01g16650, LOC_Os10g29650, LOC_Os08g40670, LOC_Os07g37330, LOC_Os09g02580,
LOC_Os11g14170, LOC_Os08g29430, LOC_Os03g03470, LOC_Os10g05530, LOC_Os02g35950, LOC_Os02g40810, LOC_Os02g15480, LOC_Os08g37820, LOC_Os06g16840, LOC_Os04g25180, LOC_Os04g11860, LOC_Os10g24180, LOC_Os09g17180, LOC_Os01g32140, LOC_Os10g30310, LOC_Os10g36980, LOC_Os06g19040, LOC_Os02g51100, LOC_Os08g44330, LOC_Os01g65600, LOC_Os06g12940, LOC_Os07g45310, LOC_Os07g29030, LOC_Os02g57290, LOC_Os01g13960,
LOC_Os12g23514, LOC_Os05g18650, LOC_Os09g01500, LOC_Os09g20110, LOC_Os02g53640, LOC_Os03g06210, LOC_Os02g31170, LOC_Os11g11540, LOC_Os03g49160, LOC_Os07g30900, LOC_Os12g21690, LOC_Os04g19390, LOC_Os01g41400, LOC_Os04g34850, LOC_Os04g05330, LOC_Os09g25150, LOC_Os02g52840, LOC_Os05g36150, LOC_Os07g36020, LOC_Os03g39740, LOC_Os03g61210, LOC_Os05g35040, LOC_Os03g49930, LOC_Os10g31220, LOC_Os03g38750,
LOC_Os06g09550, LOC_Os10g42860, LOC_Os06g48590, LOC_Os03g26540, LOC_Os11g14590, LOC_Os06g45240, LOC_Os01g07910, LOC_Os06g40530, LOC_Os09g38590, LOC_Os10g34810, LOC_Os07g04580, LOC_Os02g43010, LOC_Os04g16580, LOC_Os01g47480, LOC_Os12g09140, LOC_Os03g15330, LOC_Os12g41740, LOC_Os02g47610, LOC_Os02g06260, LOC_Os11g31630, LOC_Os09g21150, LOC_Os01g38440, LOC_Os08g23189, LOC_Os11g07450, LOC_Os02g21770,
LOC_Os09g20510, LOC_Os10g03850, LOC_Os01g71200, LOC_Os07g40100, LOC_Os02g05040, LOC_Os06g08300, LOC_Os03g16780, LOC_Os08g42780, LOC_Os10g21020, LOC_Os01g55790, LOC_Os11g20290, LOC_Os03g34040, LOC_Os06g08380, LOC_Os10g06800, LOC_Os03g13080, LOC_Os05g01210, LOC_Os10g39190, LOC_Os06g48570, LOC_Os09g36180, LOC_Os10g28420, LOC_Os10g32550, LOC_Os07g30950, LOC_Os12g04000, LOC_Os09g36820, LOC_Os07g16840,
LOC_Os06g46780, LOC_Os02g45090, LOC_Os02g33140, LOC_Os09g33790, LOC_Os01g36229, LOC_Os07g37920, LOC_Os08g44220, LOC_Os01g59940, LOC_Os03g44440, LOC_Os09g36120, LOC_Os09g28070, LOC_Os02g06870, LOC_Os06g47130, LOC_Os06g21530, LOC_Os08g01810, LOC_Os01g26950, LOC_Os02g56950, LOC_Os05g27440, LOC_Os02g11750, LOC_Os11g13990, LOC_Os01g44150, LOC_Os08g22018, LOC_Os01g06690, LOC_Os01g70450, LOC_Os02g22300,
LOC_Os08g04290, LOC_Os12g36110, LOC_Os07g41220, LOC_Os06g46799, LOC_Os04g40090, LOC_Os02g38010, LOC_Os07g05310, LOC_Os08g42540, LOC_Os02g37760, LOC_Os07g05940, LOC_Os10g42760, LOC_Os01g15420, LOC_Os02g04810, LOC_Os09g20650, LOC_Os05g40530, LOC_Os06g10950, LOC_Os04g34970, LOC_Os06g34530, LOC_Os01g15300, LOC_Os07g46690, LOC_Os02g41610, LOC_Os02g02690, LOC_Os04g56960, LOC_Os05g46300, LOC_Os10g35730,
LOC_Os12g40290, LOC_Os02g37870, LOC_Os05g38750, LOC_Os06g43240, LOC_Os05g04530, LOC_Os04g09410, LOC_Os07g37290, LOC_Os08g43090, LOC_Os08g28880, LOC_Os02g34220, LOC_Os04g50168, LOC_Os10g16460, LOC_Os07g01620, LOC_Os03g38300, LOC_Os07g15190, LOC_Os03g24320, LOC_Os07g06460, LOC_Os05g45520, LOC_Os06g42330, LOC_Os05g39400, LOC_Os11g24920, LOC_Os04g43580, LOC_Os12g20360, LOC_Os07g37220, LOC_Os06g15280,
LOC_Os02g39410, LOC_Os07g41630, LOC_Os04g56654, LOC_Os04g14740, LOC_Os03g08360, LOC_Os02g48340, LOC_Os06g08810, LOC_Os05g06550, LOC_Os08g14300, LOC_Os10g07440, LOC_Os07g24150, LOC_Os10g28810, LOC_Os02g44880, LOC_Os01g70180, LOC_Os06g12190, LOC_Os12g39350, LOC_Os07g19110, LOC_Os08g34160, LOC_Os08g26740, LOC_Os05g23430, LOC_Os04g53994, LOC_Os05g04870, LOC_Os05g50840, LOC_Os08g13970, LOC_Os05g48360,
LOC_Os07g07580, LOC_Os01g38340, LOC_Os10g19190, LOC_Os11g06420, LOC_Os12g35020, LOC_Os03g08350, LOC_Os04g50212, LOC_Os01g61400, LOC_Os07g29430, LOC_Os11g26630, LOC_Os04g52760, LOC_Os08g38860, LOC_Os12g23190, LOC_Os04g08210, LOC_Os12g23840, LOC_Os11g03920, LOC_Os03g29630, LOC_Os06g42310, LOC_Os02g10750, LOC_Os04g56640, LOC_Os11g30300, LOC_Os09g21450, LOC_Os08g32340, LOC_Os04g31910, LOC_Os07g36700,
LOC_Os12g19600, LOC_Os08g34680, LOC_Os09g31482, LOC_Os03g42880, LOC_Os01g41480, LOC_Os12g42330, LOC_Os11g42850, LOC_Os12g10200, LOC_Os02g25840, LOC_Os04g52580, LOC_Os06g26280, LOC_Os07g25980, LOC_Os04g13230, LOC_Os08g05900, LOC_Os02g30550, LOC_Os05g28750, LOC_Os12g31210, LOC_Os03g47590, LOC_Os12g02950, LOC_Os05g23610, LOC_Os05g10550, LOC_Os05g08410, LOC_Os05g34190, LOC_Os02g38170, LOC_Os04g49920,
LOC_Os10g23870, LOC_Os11g08990, LOC_Os01g44310, LOC_Os06g40860, LOC_Os01g10940, LOC_Os02g35440, LOC_Os07g16660, LOC_Os07g09814, LOC_Os03g02410, LOC_Os02g26160, LOC_Os05g08230, LOC_Os11g06710, LOC_Os07g19290, LOC_Os04g50800, LOC_Os01g65980, LOC_Os12g29430, LOC_Os07g40550, LOC_Os10g10840, LOC_Os01g32540, LOC_Os02g08080, LOC_Os07g08170, LOC_Os01g35880, LOC_Os09g13360, LOC_Os03g05220, LOC_Os11g45940,
LOC_Os06g44900, LOC_Os09g37540, LOC_Os12g02940, LOC_Os02g33540, LOC_Os01g56140, LOC_Os04g20180, LOC_Os10g26340, LOC_Os04g28040, LOC_Os12g36420, LOC_Os11g29230, LOC_Os03g10360, LOC_Os03g55340, LOC_Os01g06750, LOC_Os05g16560, LOC_Os03g55600, LOC_Os04g57680, LOC_Os05g31680, LOC_Os06g48630, LOC_Os01g22850, LOC_Os07g15550, LOC_Os07g18140, LOC_Os04g04140, LOC_Os03g03480, LOC_Os07g30750, LOC_Os06g46470,
LOC_Os11g37120, LOC_Os05g05280, LOC_Os05g11130, LOC_Os03g55300, LOC_Os11g20530, LOC_Os09g27560, LOC_Os02g21910, LOC_Os08g35050, LOC_Os01g03030, LOC_Os06g41820, LOC_Os02g58070, LOC_Os10g10880, LOC_Os12g21930, LOC_Os11g06320, LOC_Os09g03170, LOC_Os02g27760, LOC_Os08g05810, LOC_Os06g04670, LOC_Os01g72590, LOC_Os02g33180, LOC_Os02g36940, LOC_Os01g12800, LOC_Os08g28690, LOC_Os12g34854, LOC_Os01g74540,
LOC_Os12g22460, LOC_Os02g31970, LOC_Os11g14020, LOC_Os05g16250, LOC_Os06g13999, LOC_Os10g30750, LOC_Os08g39230, LOC_Os06g47830, LOC_Os08g10240, LOC_Os10g15230, LOC_Os10g28210, LOC_Os01g02850, LOC_Os04g40010, LOC_Os03g01500, LOC_Os03g31240, LOC_Os01g27530, LOC_Os11g19864, LOC_Os12g38980, LOC_Os12g16820, LOC_Os07g38360, LOC_Os12g41570, LOC_Os10g10860, LOC_Os05g27790, LOC_Os06g41210, LOC_Os01g40070,
LOC_Os06g46120, LOC_Os05g31950, LOC_Os10g08440, LOC_Os05g11110, LOC_Os01g26060, LOC_Os10g17510, LOC_Os12g41310, LOC_Os02g33420, LOC_Os08g25360, LOC_Os05g08414, LOC_Os12g37430, LOC_Os01g41970, LOC_Os02g03590, LOC_Os09g02120, LOC_Os07g09320, LOC_Os09g07820, LOC_Os02g21460, LOC_Os03g30290, LOC_Os10g19240, LOC_Os04g54990, LOC_Os07g29720, LOC_Os09g32968, LOC_Os06g01890, LOC_Os11g19180, LOC_Os10g29300,
LOC_Os05g44792, LOC_Os10g36680, LOC_Os02g25890, LOC_Os02g52880, LOC_Os09g37510, LOC_Os11g09630, LOC_Os03g61690, LOC_Os07g45840, LOC_Os07g08710, LOC_Os02g54440, LOC_Os10g31760, LOC_Os03g62360, LOC_Os11g37900, LOC_Os12g18750, LOC_Os10g21790, LOC_Os08g05330, LOC_Os05g22930, LOC_Os03g34020, LOC_Os04g24000, LOC_Os12g35820, LOC_Os03g63140, LOC_Os12g04980, LOC_Os04g12480, LOC_Os03g52940, LOC_Os01g08150,
LOC_Os09g14160, LOC_Os03g33450, LOC_Os06g01640, LOC_Os09g04210, LOC_Os05g25780, LOC_Os12g40460, LOC_Os01g23380, LOC_Os02g34950, LOC_Os10g29514, LOC_Os07g34730, LOC_Os12g04850, LOC_Os08g06880, LOC_Os01g61350, LOC_Os01g35850, LOC_Os12g33240, LOC_Os04g04180, LOC_Os01g44180, LOC_Os10g32880, LOC_Os02g51780, LOC_Os07g30330, LOC_Os01g44250, LOC_Os01g08850, LOC_Os07g42834, LOC_Os04g16060, LOC_Os02g05390,
LOC_Os10g26290, LOC_Os06g23750, LOC_Os10g33850, LOC_Os01g14820, LOC_Os06g33210, LOC_Os09g34075, LOC_Os03g06340, LOC_Os03g48280, LOC_Os12g10290, LOC_Os05g10930, LOC_Os08g03830, LOC_Os02g55040, LOC_Os01g14320, LOC_Os07g18050, LOC_Os12g07400, LOC_Os09g02530, LOC_Os12g37960, LOC_Os07g20840, LOC_Os03g53620, LOC_Os04g18590, LOC_Os04g04254, LOC_Os08g06150, LOC_Os01g69020, LOC_Os05g03910, LOC_Os01g41020,
LOC_Os01g31820, LOC_Os10g06700, LOC_Os11g35320, LOC_Os06g09000, LOC_Os10g39460, LOC_Os10g10960, LOC_Os08g39090, LOC_Os01g41720, LOC_Os04g48800, LOC_Os06g16710, LOC_Os01g42770, LOC_Os06g03500, LOC_Os01g63110, LOC_Os04g48500, LOC_Os07g28900, LOC_Os07g47300, LOC_Os05g09580, LOC_Os05g08710, LOC_Os06g08890, LOC_Os07g27780, LOC_Os05g41270, LOC_Os12g07430, LOC_Os07g10130, LOC_Os04g50208, LOC_Os04g09530,
LOC_Os06g12910, LOC_Os12g31080, LOC_Os05g27749, LOC_Os03g17220, LOC_Os10g32300, LOC_Os05g01880, LOC_Os04g47940, LOC_Os12g39130, LOC_Os03g05580, LOC_Os01g71190, LOC_Os10g22780, LOC_Os02g28430, LOC_Os05g17710, GATA15, LOC_Os08g22200, LOC_Os09g34850, LOC_Os01g37400, LOC_Os10g20230, LOC_Os06g15920, LOC_Os02g12630, LOC_Os10g10744, LOC_Os07g37190, LOC_Os03g63660, LOC_Os12g36930, LOC_Os07g23510,
LOC_Os11g19370, LOC_Os10g08980, LOC_Os12g05250, LOC_Os08g01859, LOC_Os04g09450, LOC_Os03g50570, LOC_Os08g37410, LOC_Os08g31990, LOC_Os12g30730, LOC_Os08g39050, LOC_Os05g25580, LOC_Os07g33120, LOC_Os11g30552, LOC_Os05g19160, LOC_Os04g03910, LOC_Os08g25480, LOC_Os07g40120, LOC_Os09g17260, LOC_Os04g04320, LOC_Os01g15790, LOC_Os03g46930, LOC_Os10g29274, LOC_Os05g06290, LOC_Os09g07990, LOC_Os09g06240,
LOC_Os12g07510, LOC_Os06g07820, LOC_Os11g26150, LOC_Os05g38040, LOC_Os08g44650, LOC_Os04g31820, LOC_Os09g16660, LOC_Os01g67270, LOC_Os09g21420, LOC_Os01g06430, LOC_Os02g27250, LOC_Os02g03110, LOC_Os02g26720, LOC_Os01g05680, LOC_Os04g26360, LOC_Os06g43570, LOC_Os04g40850, LOC_Os07g24090, LOC_Os10g21890, LOC_Os02g08030, LOC_Os06g40050, LOC_Os02g57580, LOC_Os09g26610, LOC_Os10g36320, LOC_Os09g14880,
LOC_Os10g35000, LOC_Os08g31649, LOC_Os11g34560, LOC_Os04g32190, LOC_Os01g21290, LOC_Os08g27500, LOC_Os11g45800, LOC_Os08g32260, LOC_Os08g30780, LOC_Os10g29070, LOC_Os10g01710, LOC_Os03g50780, LOC_Os11g35050, LOC_Os11g41310, LOC_Os07g12640, LOC_Os03g37360, LOC_Os08g28890, LOC_Os04g40475, LOC_Os05g12440, LOC_Os04g53670, LOC_Os03g37554, LOC_Os03g19375, LOC_Os07g01580, LOC_Os10g11160, LOC_Os07g25570,
LOC_Os03g21914, LOC_Os12g40380, LOC_Os03g63670, LOC_Os12g17804, LOC_Os12g04470, LOC_Os03g14020, LOC_Os12g29140, LOC_Os01g67210, LOC_Os06g22690, LOC_Os07g44560, LOC_Os11g08520, LOC_Os09g22320, LOC_Os01g68390, LOC_Os02g09530, LOC_Os04g51280, LOC_Os07g10590, LOC_Os08g18030, LOC_Os02g35650, LOC_Os02g02350, LOC_Os05g45230, LOC_Os07g08410, LOC_Os03g45880, LOC_Os05g10330, LOC_Os11g46990, LOC_Os06g20420,
LOC_Os08g25780, LOC_Os03g27950, LOC_Os06g07270, LOC_Os07g04530, LOC_Os11g32470, LOC_Os12g26460, LOC_Os07g23310, LOC_Os07g03849, LOC_Os04g58040, LOC_Os02g34730, LOC_Os03g58890, LOC_Os09g03540, LOC_Os02g16544, LOC_Os08g07640, LOC_Os07g29740, LOC_Os01g60890, LOC_Os01g51390, LOC_Os03g06270, LOC_Os12g37080, LOC_Os04g04950, LOC_Os04g40390, LOC_Os04g31950, LOC_Os05g06790, LOC_Os03g53630, LOC_Os12g13030,
LOC_Os01g55320, LOC_Os08g03500, LOC_Os10g22680, LOC_Os06g25510, LOC_Os12g38000, LOC_Os12g27025, LOC_Os03g44590, LOC_Os09g23170, LOC_Os07g31720, LOC_Os10g06780, LOC_Os06g09110, LOC_Os04g27860, LOC_Os09g34080, LOC_Os05g26032, LOC_Os03g44660, LOC_Os09g08970, LOC_Os06g06370, LOC_Os06g13060, LOC_Os08g32800, LOC_Os01g73500, LOC_Os10g10500, LOC_Os06g22150, LOC_Os04g42880, LOC_Os01g53860, LOC_Os03g02590,
LOC_Os12g35640, LOC_Os02g12650, LOC_Os03g58670, LOC_Os01g01730, GA20OX3, LOC_Os03g10330, LOC_Os01g26930, LOC_Os12g14070, LOC_Os02g07670, LOC_Os06g40230, LOC_Os01g47440, LOC_Os02g17220, LOC_Os03g47252, LOC_Os07g31130, LOC_Os04g19570, LOC_Os04g50790, LOC_Os02g09750, LOC_Os07g37340, LOC_Os10g36060, LOC_Os04g53200, LOC_Os02g32870, LOC_Os12g26350, LOC_Os11g39260, LOC_Os12g34920, LOC_Os05g36030,
LOC_Os12g36030, LOC_Os12g35700, LOC_Os01g52820, LOC_Os05g12720, LOC_Os03g11660, LOC_Os08g25624, LOC_Os02g48850, LOC_Os03g06800, LOC_Os01g20060, LOC_Os06g48700, LOC_Os01g05200, LOC_Os05g41000, LOC_Os08g28740, LOC_Os03g15550, LOC_Os07g44870, LOC_Os01g70320, LOC_Os09g12590, LOC_Os08g39130, LOC_Os12g03450, LOC_Os01g38740, LOC_Os05g52080, LOC_Os11g43000, LOC_Os05g19710, LOC_Os05g02460, LOC_Os03g44560,
LOC_Os07g25660, LOC_Os11g12460, LOC_Os09g39780, LOC_Os01g72220, LOC_Os11g03430, LOC_Os05g06520, LOC_Os12g08390, LOC_Os01g08770, LOC_Os07g33090, LOC_Os09g01940, LOC_Os03g60920, LOC_Os04g24930, LOC_Os01g59080, LOC_Os03g21070, LOC_Os11g20010, LOC_Os09g23650, LOC_Os02g55720, LOC_Os01g07930, LOC_Os07g46740, LOC_Os10g31120, LOC_Os12g19290, LOC_Os08g25470, LOC_Os10g21170, LOC_Os03g07040, LOC_Os09g07030,
LOC_Os11g45430, LOC_Os01g60920, LOC_Os01g01369, LOC_Os01g31920, LOC_Os11g24340, LOC_Os12g11490, LOC_Os03g33920, LOC_Os02g15130, LOC_Os06g30860, LOC_Os04g58530, LOC_Os01g64530, LOC_Os11g42410, LOC_Os02g14120, LOC_Os02g27870, LOC_Os05g11640, LOC_Os03g11600, LOC_Os05g16230, LOC_Os12g13900, LOC_Os06g11850, LOC_Os01g28000, LOC_Os02g01332, LOC_Os01g40499, LOC_Os09g22280, LOC_Os08g42110, LOC_Os03g20730,
LOC_Os09g16070, LOC_Os02g11020, LOC_Os08g14720, LOC_Os08g29160, LOC_Os04g02310, LOC_Os07g49150, LOC_Os09g18320, LOC_Os03g42654, LOC_Os04g18820, LOC_Os04g11940, LOC_Os08g24510, LOC_Os09g34010, LOC_Os03g06410, LOC_Os01g24790, LOC_Os11g08440, LOC_Os02g30640, LOC_Os10g07010, LOC_Os07g33570, LOC_Os11g37110, LOC_Os01g19350, LOC_Os09g36440, LOC_Os08g35730, LOC_Os08g32820, LOC_Os12g06970, LOC_Os10g40324,
LOC_Os01g68080, LOC_Os10g28700, LOC_Os01g15510, LOC_Os08g21360, LOC_Os06g47350, LOC_Os10g30610, LOC_Os12g30490, LOC_Os04g04290, LOC_Os01g70660, LOC_Os05g35430, LOC_Os01g60780, LOC_Os02g37620, LOC_Os11g15470, LOC_Os11g27390, LOC_Os07g25670, LOC_Os01g08320, LOC_Os05g12808, LOC_Os02g58330, LOC_Os04g14890, LOC_Os07g44170, LOC_Os04g11330, LOC_Os07g43360, LOC_Os08g28280, LOC_Os03g59220, LOC_Os12g32284,
LOC_Os01g14730, LOC_Os11g27660, LOC_Os07g41680, LOC_Os12g26090, LOC_Os12g43620, LOC_Os03g20690, LOC_Os03g56600, LOC_Os08g38086, LOC_Os11g29880, LOC_Os12g41670, LOC_Os03g55000, LOC_Os02g30060, LOC_Os12g41540, LOC_Os03g06610, LOC_Os12g24590, LOC_Os11g42300, LOC_Os03g25090, LOC_Os05g44350, LOC_Os03g19030, LOC_Os04g02100, LOC_Os01g45630, LOC_Os11g47080, LOC_Os06g03980, LOC_Os02g08544, LOC_Os09g11030,
LOC_Os03g32990, LOC_Os08g26030, LOC_Os03g26730, LOC_Os11g36460, LOC_Os07g22260, LOC_Os08g12840, LOC_Os02g14380, LOC_Os11g41140, LOC_Os07g34140, LOC_Os07g01470, LOC_Os11g35570, LOC_Os08g27720, LOC_Os05g30840, LOC_Os11g25030, LOC_Os12g31580, LOC_Os04g46430, LOC_Os09g32620, LOC_Os07g45439, LOC_Os03g02700, LOC_Os02g53620, LOC_Os02g08470, LOC_Os01g54620, LOC_Os07g34120, LOC_Os02g19220, LOC_Os06g05950,
LOC_Os02g46340, LOC_Os03g50350, LOC_Os02g01710, LOC_Os08g08860, LOC_Os02g43400, LOC_Os07g16530, LOC_Os12g18670, LOC_Os04g26140, LOC_Os02g20980, LOC_Os10g40770, LOC_Os08g08170, LOC_Os01g40610, LOC_Os04g22450, LOC_Os06g12410, LOC_Os07g26350, LOC_Os04g29780, LOC_Os01g21980, LOC_Os08g22680, LOC_Os12g42060, LOC_Os05g03865, LOC_Os07g04050, LOC_Os02g32760, LOC_Os05g49500, LOC_Os03g30280, LOC_Os06g45330,
LOC_Os01g27050, LOC_Os09g18450, LOC_Os02g05520, LOC_Os11g24740, LOC_Os11g34210, LOC_Os02g58410, LOC_Os12g13174, LOC_Os06g12050, LOC_Os11g15130, LOC_Os11g24590, LOC_Os01g48490, LOC_Os01g73514, LOC_Os08g10280, LOC_Os01g13550, LOC_Os05g50120, LOC_Os12g25790, LOC_Os02g27150, LOC_Os04g48630, LOC_Os03g41600, LOC_Os01g42440, LOC_Os04g08815, LOC_Os08g44660, LOC_Os09g15750, LOC_Os06g17920, LOC_Os10g35110,
LOC_Os09g21030, LOC_Os12g05334, LOC_Os12g03510, LOC_Os04g02000, LOC_Os01g27970, LOC_Os12g38120, LOC_Os03g25720, LOC_Os04g23240, LOC_Os08g26544, LOC_Os05g02750, LOC_Os02g58770, LOC_Os04g09780, LOC_Os01g49870, LOC_Os06g47570, LOC_Os08g36820, LOC_Os03g63040, LOC_Os01g58700, LOC_Os10g40580, LOC_Os03g11150, LOC_Os08g19230, LOC_Os07g47480, LOC_Os01g66520, LOC_Os04g52090, LOC_Os12g38180, LOC_Os07g41710,
LOC_Os06g43250, LOC_Os03g41100, LOC_Os11g30530, LOC_Os04g35030, LOC_Os04g31804, LOC_Os09g30290, LOC_Os07g43290, LOC_Os05g33260, LOC_Os05g35420, LOC_Os04g35880, LOC_Os05g49230, LOC_Os11g16350, LOC_Os03g07600, LOC_Os06g26270, LOC_Os10g25210, LOC_Os03g45900, LOC_Os11g14230, LOC_Os03g37030, LOC_Os11g05260, LOC_Os05g49250, LOC_Os09g03580, LOC_Os12g01570, LOC_Os06g28860, LOC_Os04g08460, LOC_Os03g46850,
LOC_Os04g44430, LOC_Os09g26100, LOC_Os09g29910, LOC_Os11g34010, LOC_Os06g11440, LOC_Os08g03002, LOC_Os05g19280, LOC_Os06g44370, LOC_Os10g18510, LOC_Os11g20170, LOC_Os02g35110, LOC_Os01g65450, LOC_Os04g42960, LOC_Os08g41740, LOC_Os10g31360, LOC_Os04g40970, LOC_Os06g03450, LOC_Os05g49790, LOC_Os05g08790, LOC_Os09g24850, LOC_Os12g05440, LOC_Os11g24500, LOC_Os03g21750, LOC_Os02g02100, LOC_Os02g09860,
LOC_Os03g22770, LOC_Os03g56490, LOC_Os06g37830, LOC_Os07g39140, LOC_Os11g35770, LOC_Os06g19880, LOC_Os01g62500, LOC_Os07g03760, LOC_Os01g62020, LOC_Os01g45040, LOC_Os05g34120, LOC_Os06g24770, LOC_Os04g46310, LOC_Os08g44560, LOC_Os02g03390, LOC_Os01g11790, LOC_Os10g27360, LOC_Os04g31000, LOC_Os03g37460, LOC_Os09g13910, LOC_Os04g51792, LOC_Os06g38056, LOC_Os02g51140, LOC_Os01g46590, LOC_Os08g08050,
LOC_Os08g36270, LOC_Os02g57854, LOC_Os06g44170, LOC_Os09g04560, LOC_Os01g08970, LOC_Os04g46580, LOC_Os03g15610, LOC_Os12g18260, LOC_Os06g21290, LOC_Os11g40140, LOC_Os11g38830, LOC_Os11g10670, LOC_Os11g02690, LOC_Os10g38189, LOC_Os04g28840, LOC_Os06g40090, LOC_Os01g54630, LOC_Os04g52790, LOC_Os12g28420, LOC_Os06g02160, LOC_Os06g49520, LOC_Os10g39720, LOC_Os08g02800, LOC_Os01g69240, LOC_Os02g40430,
LOC_Os05g13590, LOC_Os05g40180, LOC_Os07g08480, LOC_Os03g10230, LOC_Os11g03130, LOC_Os05g01310, LOC_Os05g31670, LOC_Os06g13710, LOC_Os05g14100, LOC_Os09g11020, LOC_Os06g28160, LOC_Os08g08110, LOC_Os02g05430, LOC_Os05g38360, LOC_Os03g07750, LOC_Os07g10360, LOC_Os09g15620, LOC_Os07g43420, LOC_Os07g31640, LOC_Os03g30670, LOC_Os08g09970, LOC_Os04g21020, LOC_Os10g40240, LOC_Os02g48650, LOC_Os10g25950,
LOC_Os03g24290, LOC_Os08g05490, LOC_Os01g28410, LOC_Os06g06190, LOC_Os07g37010, LOC_Os07g24820, LOC_Os09g04410, CPK23, LOC_Os10g32444, LOC_Os01g18560, LOC_Os11g09970, LOC_Os03g07910, LOC_Os08g39000, LOC_Os11g16430, LOC_Os05g01950, LOC_Os04g47900, LOC_Os12g09390, LOC_Os09g38680, LOC_Os07g10720, LOC_Os06g02350, LOC_Os12g35980, LOC_Os11g36200, LOC_Os08g31210, LOC_Os03g04420, LOC_Os01g06330,
LOC_Os06g29370, LOC_Os03g24430, LOC_Os12g38140, LOC_Os06g09660, LOC_Os08g01020, LOC_Os07g42680, LOC_Os10g03840, LOC_Os01g19300, LOC_Os11g29490, LOC_Os06g37410, LOC_Os07g30930, LOC_Os01g10340, LOC_Os01g35530, ChrSy.fgenesh.gene.3, LOC_Os12g05810, LOC_Os05g19980, LOC_Os07g29110, LOC_Os02g08170, LOC_Os04g13200, LOC_Os10g38870, LOC_Os12g27080, LOC_Os04g15680, LOC_Os11g07870, LOC_Os08g37340, LOC_Os06g39880,
LOC_Os08g17100, LOC_Os08g29970, LOC_Os11g28390, LOC_Os02g05730, LOC_Os07g28070, LOC_Os03g11130, LOC_Os03g03060, LOC_Os07g03640, LOC_Os02g09280, LOC_Os02g33570, LOC_Os08g35640, LOC_Os06g14500, LOC_Os07g10380, LOC_Os01g08280, LOC_Os04g57870, LOC_Os03g56690, LOC_Os09g26530, LOC_Os09g26270, LOC_Os04g51050, LOC_Os04g28280, LOC_Os02g33270, LOC_Os12g28790, LOC_Os11g05320, ChrSy.fgenesh.gene.26, LOC_Os12g30610,
LOC_Os03g10260, LOC_Os01g38900, LOC_Os09g26740, LOC_Os04g03000, LOC_Os02g28240, LOC_Os04g09330, LOC_Os11g36440, LOC_Os02g33070, LOC_Os08g30870, LOC_Os04g47380, LOC_Os08g42390, LOC_Os06g09800, LOC_Os09g32800, LOC_Os05g39230, LOC_Os04g45550, LOC_Os03g25840, LOC_Os02g56014, LOC_Os06g12590, LOC_Os03g12330, LOC_Os07g18600, LOC_Os07g29280, LOC_Os11g40350, LOC_Os04g31130, LOC_Os09g39160, LOC_Os11g37140,
LOC_Os04g32260, LOC_Os09g12450, LOC_Os11g42860, LOC_Os02g39100, LOC_Os05g44922, LOC_Os01g40240, LOC_Os05g41760, LOC_Os02g19310, LOC_Os02g32570, LOC_Os07g38660, LOC_Os12g02880, LOC_Os11g36140, LOC_Os04g37470, LOC_Os12g06210, LOC_Os04g22800, LOC_Os03g06990, LOC_Os05g34730, LOC_Os12g35260, LOC_Os02g09650, LOC_Os09g32650, LOC_Os02g48910, LOC_Os01g52420, LOC_Os04g49180, LOC_Os10g34430, LOC_Os10g01150,
LOC_Os04g52740, LOC_Os02g03720, LOC_Os01g20770, LOC_Os03g50820, LOC_Os02g32250, LOC_Os12g12300, LOC_Os01g62690, LOC_Os10g20210, LOC_Os07g39100, LOC_Os11g06930, LOC_Os02g49660, LOC_Os11g03610, LOC_Os10g08260, LOC_Os12g13450, LOC_Os08g40890, LOC_Os07g26210, LOC_Os01g36540, LOC_Os11g22230, LOC_Os01g20850, LOC_Os05g28060, LOC_Os01g23060, LOC_Os12g36550, LOC_Os08g45120, LOC_Os11g31780, LOC_Os05g06230,
LOC_Os05g49890, LOC_Os02g25300, LOC_Os03g24440, LOC_Os12g23260, LOC_Os03g47910, LOC_Os04g55870, LOC_Os04g38230, LOC_Os02g57540, LOC_Os07g11170, LOC_Os05g14040, LOC_Os09g01720, LOC_Os09g32250, LOC_Os11g20750, LOC_Os05g14194, LOC_Os09g21500, LOC_Os03g57680, LOC_Os11g42770, LOC_Os06g36160, LOC_Os10g10310, LOC_Os12g01420, LOC_Os02g56730, LOC_Os05g24390, LOC_Os03g56950, LOC_Os04g12620, LOC_Os01g26090,
LOC_Os09g10670, LOC_Os03g28070, LOC_Os11g38959, LOC_Os04g42095, LOC_Os12g37890, LOC_Os08g31950, LOC_Os05g51920, LOC_Os06g09630, LOC_Os10g30460, LOC_Os09g35900, LOC_Os05g19920, LOC_Os09g03910, LOC_Os08g39880, LOC_Os12g38620, LOC_Os11g06680, LOC_Os02g41850, LOC_Os08g11050, LOC_Os02g53470, LOC_Os05g39360, LOC_Os02g54520, LOC_Os10g01450, LOC_Os06g06080, LOC_Os09g14540, ChrSy.fgenesh.gene.85, LOC_Os07g01020,
LOC_Os07g39470, LOC_Os08g38450, LOC_Os11g37980, LOC_Os07g07440, LOC_Os02g02790, LOC_Os04g28310, LOC_Os07g09340, LOC_Os04g52040, LOC_Os08g30634, LOC_Os12g21810, LOC_Os01g68230, LOC_Os12g41260, LOC_Os03g45400, LOC_Os11g18160, LOC_Os03g14820, LOC_Os11g17504, LOC_Os06g40560, LOC_Os01g64140, LOC_Os06g30760, LOC_Os11g40330, LOC_Os12g01574, LOC_Os05g06000, LOC_Os09g30090, LOC_Os08g44480, LOC_Os03g02230,
LOC_Os11g06410, LOC_Os01g59009, LOC_Os11g14870, LOC_Os03g55870, LOC_Os06g16730, LOC_Os02g01080, LOC_Os03g04230, LOC_Os11g43540, LOC_Os07g34330, LOC_Os02g38460, LOC_Os08g41980, LOC_Os11g47494, LOC_Os05g28860, LOC_Os01g12310, LOC_Os03g58764, LOC_Os02g55570, LOC_Os07g30620, LOC_Os06g46570, LOC_Os11g46110, LOC_Os12g12620, LOC_Os01g13350, LOC_Os04g35660, LOC_Os08g19320, LOC_Os01g11750, LOC_Os07g47720,
LOC_Os09g02300, LOC_Os06g14440, LOC_Os02g01920, LOC_Os05g41800, LOC_Os08g05420, LOC_Os01g18880, LOC_Os12g01820, LOC_Os07g36920, LOC_Os03g16460, LOC_Os04g34440, LOC_Os02g07330, LOC_Os12g31180, LOC_Os10g37840, LOC_Os07g08060, LOC_Os01g68960, LOC_Os01g39540, LOC_Os01g57630, LOC_Os10g33862, LOC_Os09g25050, LOC_Os09g21250, LOC_Os04g39670, LOC_Os04g28805, LOC_Os04g58550, LOC_Os02g10680, LOC_Os04g13860,
LOC_Os03g58810, LOC_Os06g37460, LOC_Os03g51790, LOC_Os05g14030, LOC_Os07g07510, LOC_Os04g30680, LOC_Os11g45420, LOC_Os12g11060, LOC_Os02g33090, LOC_Os01g23750, LOC_Os01g22650, LOC_Os04g10210, LOC_Os08g10740, LOC_Os06g19390, LOC_Os02g41620, LOC_Os06g15090, LOC_Os09g26050, LOC_Os03g63580, LOC_Os02g18800, LOC_Os08g38690, LOC_Os05g13790, LOC_Os08g44980, LOC_Os09g35670, LOC_Os01g22000, LOC_Os02g33080,
LOC_Os08g23600, LOC_Os01g13250, LOC_Os01g65420, LOC_Os03g15230, LOC_Os03g17380, LOC_Os01g08160, LOC_Os06g07670, LOC_Os01g65850, LOC_Os01g39136, LOC_Os02g19050, LOC_Os05g42340, LOC_Os02g34170, LOC_Os01g32080, LOC_Os02g49080, LOC_Os01g06550, LOC_Os08g12220, LOC_Os03g05210, LOC_Os09g37880, LOC_Os03g38090, LOC_Os08g23550, LOC_Os04g53380, LOC_Os01g19210, LOC_Os05g09160, LOC_Os07g17060, LOC_Os10g24970,
LOC_Os11g31160, LOC_Os04g24960, LOC_Os02g39460, LOC_Os01g10280, LOC_Os06g11670, LOC_Os02g51700, LOC_Os09g28190, LOC_Os02g20500, LOC_Os11g35940, LOC_Os05g25460, LOC_Os12g13930, LOC_Os01g36060, LOC_Os02g49110, LOC_Os06g39770, LOC_Os01g36110, LOC_Os09g07560, LOC_Os11g09940, LOC_Os03g47260, LOC_Os06g20050, LOC_Os03g52010, LOC_Os05g07030, LOC_Os07g29380, LOC_Os02g28100, LOC_Os05g31210, LOC_Os02g26140,
LOC_Os07g38900, LOC_Os07g35860, LOC_Os07g11830, LOC_Os07g14440, LOC_Os01g53720, LOC_Os01g62850, LOC_Os08g06620, LOC_Os02g04970, LOC_Os06g43680, LOC_Os02g37109, LOC_Os03g24750, LOC_Os03g59460, LOC_Os01g72210, LOC_Os12g29080, LOC_Os03g14260, LOC_Os11g36430, LOC_Os09g21050, LOC_Os03g56480, LOC_Os12g05380, LOC_Os10g32160, LOC_Os05g07010, LOC_Os02g22500, LOC_Os08g36410, LOC_Os07g42600, LOC_Os04g51680
